Clusters of the STRING functional association network
Organism: Burkholderia cenocepacia

Mixed, incl. Outer membrane protein, bacterial, and Periplasm: ygbF, pal, tolB, tolA, tolR, tolQ, ybgC, DM40_1700, DM40_1941, DM40_2520, pal-2, DM40_5708
Mixed, incl. TonB C terminal, and Protein trimerization: ygbF, pal, tolB, tolA, tolR, tolQ
Mixed, incl. Alpha/beta knot methyltransferases, and GTP binding domain: ysxC, cgtA, prmA, DM40_1338, DM40_1741, DM40_1774, rlmB, DM40_2391, DM40_2641, rsfS, rlmH, trmL, trmE, gidA, gidB
TonB-dependent siderophore receptor, and Oxoglutarate/iron-dependent dioxygenase: DM40_3101, DM40_3597, DM40_4777, DM40_4778, DM40_4779, DM40_548
Mixed, incl. Alginate export , and Protein stabilization: DM40_2024, DM40_2647, DM40_5071, DM40_596, DM40_72
Mixed, incl. Protein of unknown function DUF2946, and Outer membrane protein beta-barrel family: DM40_1666, DM40_1667, DM40_1668, DM40_1669, DM40_1670
Mixed, incl. Pseudouridine synthase, RluC/RluD, and GTP binding domain: ysxC, cgtA, DM40_1741, DM40_1774, rlmB, DM40_2391, rsfS
Mixed, incl. Ferritin-like domain, and Asp/Glu racemase: DM40_2838, bfr, murI, bfd, DM40_2846
Mixed, incl. ABC transporter, BtuC-like, and Iron ion transport: fur, DM40_2265, DM40_2268, DM40_2269, fhuF, DM40_2271, fur-2, DM40_231, DM40_232, DM40_234, DM40_2851, DM40_2852, DM40_2853, DM40_2854, DM40_3231, hmuT, DM40_3233, hmuV, DM40_33, DM40_34, DM40_4571, DM40_4717, DM40_4718, DM40_584, DM40_585, DM40_87, DM40_91, DM40_92, DM40_985
Mixed, incl. ABC transporter, BtuC-like, and Periplasmic binding protein: fur, DM40_2265, DM40_2268, DM40_2269, fhuF, DM40_2271, fur-2, DM40_231, DM40_232, DM40_234, DM40_3231, hmuT, DM40_3233, hmuV, DM40_4571, DM40_87, DM40_91, DM40_92
Mixed, incl. FecCD transport family, and Periplasmic binding protein: DM40_2265, DM40_2268, DM40_2269, fhuF, DM40_2271, DM40_3231, hmuT, DM40_3233, hmuV, DM40_87, DM40_91, DM40_92
Mixed, incl. FecCD transport family, and Periplasmic binding protein: DM40_3231, hmuT, DM40_3233, hmuV, DM40_87, DM40_91, DM40_92
Siderophore-dependent iron import into cell, and FecCD transport family: DM40_2265, DM40_2268, DM40_2269, fhuF, DM40_2271
Mixed, incl. Ferric-uptake regulator, and ABC transporter, BtuC-like: fur, fur-2, DM40_231, DM40_232, DM40_234, DM40_4571
Mixed, incl. Ferroxidase complex, and Cupredoxin-like domain: DM40_2851, DM40_2852, DM40_2853, DM40_2854, DM40_33, DM40_34, DM40_4717, DM40_4718, DM40_584, DM40_585, DM40_985
Ferroxidase complex, and Cupredoxin-like domain: DM40_2851, DM40_2852, DM40_2853, DM40_2854, DM40_584, DM40_585
Mixed, incl. Isoprenoid biosynthetic process, and Phosphonate and phosphinate metabolism: DM40_1285, DM40_1287, ispH, uppP, DM40_1835, DM40_1837, DM40_1838, DM40_1972, DM40_1973, uppP-2, DM40_2138, DM40_2139, DM40_2205, DM40_2334, ispG, hpnD, ispF, ispD, dxr, uppS, DM40_3080, DM40_3114, phnW, DM40_3320, DM40_3322, ispH-2, hpnH, DM40_3393, DM40_3395, shc, DM40_3397, hpnD-2, DM40_3399, DM40_3429, DM40_3887, dxs, DM40_3911, ispE, phnW-2, aepY, aepX, DM40_4164, DM40_4165, DM40_4166, DM40_4167, DM40_4285, DM40_4515, mprF, DM40_4825, DM40_4826, DM40_5424, DM40_874
Mixed, incl. Isoprenoid biosynthetic process, and Phosphonate and phosphinate metabolism: DM40_1287, ispH, uppP, DM40_1835, DM40_1837, DM40_1838, uppP-2, DM40_2205, ispG, hpnD, ispF, ispD, dxr, uppS, DM40_3080, DM40_3114, phnW, DM40_3320, DM40_3322, ispH-2, hpnH, DM40_3393, DM40_3395, shc, DM40_3397, hpnD-2, DM40_3429, DM40_3887, dxs, DM40_3911, ispE, phnW-2, aepY, aepX, DM40_4164, DM40_4165, DM40_4166, DM40_4167, DM40_4285, DM40_4515, mprF, DM40_4825, DM40_4826, DM40_5424
Mixed, incl. Phosphonate and phosphinate metabolism, and Lysylphosphatidylglycerol synthase TM region: DM40_1835, DM40_1837, DM40_1838, DM40_3080, DM40_3114, phnW, DM40_3320, DM40_3322, hpnH, DM40_3393, DM40_3395, DM40_3397, hpnD-2, DM40_3911, phnW-2, aepY, aepX, DM40_4164, DM40_4165, DM40_4166, DM40_4167, DM40_4515, mprF, DM40_5424
Mixed, incl. Carotenoid biosynthesis, and Sterol-sensing domain: DM40_1835, DM40_1837, DM40_1838, DM40_3080, DM40_3114, DM40_3320, DM40_3322, hpnH, DM40_3393, DM40_3395, DM40_3397, hpnD-2, DM40_3911, DM40_5424
Mixed, incl. Carotenoid biosynthesis, and Sterol-sensing domain: DM40_3320, DM40_3322, hpnH, DM40_3393, DM40_3395, DM40_3397, hpnD-2
CDP-diacylglycerol-glycerol-3-phosphate 3-phosphatidyltransferase activity, and Biosynthesis of various secondary metabolites - part 2: aepY, aepX, DM40_4164, DM40_4165, DM40_4166, DM40_4167
Isoprenoid biosynthetic process: DM40_1287, ispH, DM40_2205, ispG, hpnD, ispF, ispD, dxr, uppS, ispH-2, shc, DM40_3887, dxs, ispE, DM40_4285
Isoprene biosynthesis: ispF, ispD, dxr, dxs, ispE
Isoprenoid synthase domain superfamily, and Sesquiterpenoid and triterpenoid biosynthesis: DM40_1287, DM40_2205, hpnD, uppS, shc, DM40_3887, DM40_4285
Mixed, incl. CNNM, transmembrane domain, and Citrate transporter-like domain: DM40_1285, DM40_1972, DM40_1973, DM40_2334, DM40_874
Mixed, incl. Phytanoyl-CoA dioxygenase-like, and Peptidase M24B, X-Pro dipeptidase/aminopeptidase P, conserved site: DM40_1391, DM40_682, DM40_683, DM40_93, DM40_94, zapA, DM40_96
Mostly uncharacterized, incl. Autotransporter beta-domain, and Permease for cytosine/purines, uracil, thiamine, allantoin: DM40_1371, DM40_1500, DM40_1514, DM40_1671, DM40_1903, DM40_1904, DM40_1912, DM40_2213, DM40_2280, DM40_2281, DM40_2954, DM40_3013, DM40_3023, xadA, DM40_3117, DM40_3167, DM40_3168, DM40_3197, DM40_3198, DM40_3218, DM40_3249, DM40_3497, DM40_3539, DM40_3540, DM40_3561, DM40_3562, DM40_3651, DM40_3694, DM40_4170, DM40_4171, DM40_4172, DM40_4173, DM40_4189, DM40_4253, DM40_4461, DM40_4495, DM40_4496, DM40_4706, DM40_4743, DM40_4744, DM40_4745, DM40_4796, DM40_4848, DM40_4887, DM40_4914, DM40_4916, DM40_5012, DM40_5508, DM40_5539, DM40_5540, DM40_5541, DM40_5542, DM40_739, DM40_794, DM40_804, DM40_910
Mostly uncharacterized, incl. Autotransporter beta-domain, and Permease for cytosine/purines, uracil, thiamine, allantoin: DM40_1371, DM40_1500, DM40_1514, DM40_1903, DM40_1904, DM40_1912, DM40_2213, DM40_2280, DM40_2281, DM40_2954, DM40_3013, DM40_3023, xadA, DM40_3117, DM40_3167, DM40_3168, DM40_3197, DM40_3198, DM40_3218, DM40_3249, DM40_3497, DM40_3539, DM40_3540, DM40_3561, DM40_3562, DM40_3694, DM40_4189, DM40_4253, DM40_4461, DM40_4495, DM40_4496, DM40_4706, DM40_4743, DM40_4744, DM40_4745, DM40_4796, DM40_4848, DM40_4887, DM40_4914, DM40_4916, DM40_5012, DM40_5508, DM40_5539, DM40_5540, DM40_5541, DM40_5542, DM40_739, DM40_794, DM40_804, DM40_910
Mostly uncharacterized, incl. Autotransporter beta-domain, and Permease for cytosine/purines, uracil, thiamine, allantoin: DM40_1371, DM40_1500, DM40_1514, DM40_1904, DM40_1912, DM40_2213, DM40_2280, DM40_2281, DM40_2954, DM40_3013, DM40_3023, xadA, DM40_3117, DM40_3167, DM40_3168, DM40_3197, DM40_3198, DM40_3218, DM40_3249, DM40_3539, DM40_3540, DM40_3561, DM40_3562, DM40_3694, DM40_4189, DM40_4253, DM40_4461, DM40_4706, DM40_4796, DM40_4848, DM40_4887, DM40_4914, DM40_4916, DM40_5012, DM40_5508, DM40_5539, DM40_5540, DM40_5541, DM40_5542, DM40_739, DM40_794, DM40_804, DM40_910
Mostly uncharacterized, incl. Autotransporter beta-domain, and Permease for cytosine/purines, uracil, thiamine, allantoin: DM40_1371, DM40_1500, DM40_1514, DM40_1904, DM40_1912, DM40_2213, DM40_2280, DM40_2281, DM40_2954, DM40_3013, DM40_3023, xadA, DM40_3117, DM40_3167, DM40_3168, DM40_3218, DM40_3249, DM40_3561, DM40_3562, DM40_3694, DM40_4189, DM40_4253, DM40_4461, DM40_4706, DM40_4796, DM40_4848, DM40_4887, DM40_5012, DM40_5508, DM40_5539, DM40_5540, DM40_5541, DM40_5542, DM40_739, DM40_794, DM40_804, DM40_910
Mostly uncharacterized, incl. Autotransporter beta-domain, and Organic cation transmembrane transporter activity: DM40_1371, DM40_1514, DM40_1912, DM40_2213, DM40_2280, DM40_2281, DM40_3013, xadA, DM40_3167, DM40_3168, DM40_3218, DM40_3249, DM40_3561, DM40_3562, DM40_3694, DM40_4189, DM40_4253, DM40_4461, DM40_4796, DM40_4848, DM40_4887, DM40_5012, DM40_5508, DM40_739, DM40_794, DM40_804, DM40_910
Mixed, incl. Organic cation transmembrane transporter activity, and Nuclease inhibitor activity: DM40_2213, DM40_3561, DM40_3562, DM40_3694, DM40_4253, DM40_4461, DM40_4796, DM40_5012, DM40_5508, DM40_739, DM40_794, DM40_910
Mixed, incl. Nuclease inhibitor activity, and Bacterial-type flagellum-dependent swarming motility: DM40_2213, DM40_3694, DM40_4461, DM40_4796, DM40_739
Mostly uncharacterized, incl. WD40-like beta propeller, and Purple acid phosphatase-like: DM40_1514, DM40_1912, DM40_2280, DM40_2281, DM40_3013, DM40_3167, DM40_3168, DM40_3218, DM40_3249, DM40_4189, DM40_804
Mixed, incl. WD40-like beta propeller, and Purple acid phosphatase-like: DM40_1514, DM40_3013, DM40_3249, DM40_4189, DM40_804
Mixed, incl. Permease for cytosine/purines, uracil, thiamine, allantoin, and Ribosome assembly: DM40_1500, DM40_1904, DM40_2954, DM40_3023, DM40_3117, DM40_4706
Mixed, incl. Cellulose metabolic process, and Six-hairpin glycosidase superfamily: DM40_129, DM40_1963, DM40_1964, DM40_2004, DM40_2005, DM40_2006, bcsE, DM40_2008, yhjQ, bcsA, bcsG, DM40_2012, DM40_2502, DM40_3219, DM40_3220, DM40_3257, pnuC, DM40_3714, DM40_3726, DM40_3923, lipA-2, lifO, DM40_4092, DM40_4440, epaO-2, DM40_4806, DM40_4822, DM40_4857, DM40_5784, DM40_599, DM40_600, DM40_601
Mixed, incl. Cellulose metabolic process, and Six-hairpin glycosidase superfamily: DM40_129, DM40_1963, DM40_1964, DM40_2004, DM40_2005, DM40_2006, bcsE, DM40_2008, yhjQ, bcsA, bcsG, DM40_2012, DM40_2502, DM40_3219, DM40_3220, DM40_3257, pnuC, DM40_3714, DM40_3726, lipA-2, lifO, DM40_4092, DM40_4440, epaO-2, DM40_4806, DM40_4822, DM40_4857
Mostly uncharacterized, incl. Protoporphyrinogen oxidase activity, and Type III secretion system apparatus protein YscQ/HrcQ/SpaO: DM40_129, DM40_1963, DM40_1964, DM40_2502, DM40_3219, DM40_3220, DM40_3257, DM40_3726, lipA-2, lifO, DM40_4092, DM40_4440, epaO-2, DM40_4806, DM40_4822, DM40_4857
